KDO(2)-lipid A biosynthesis in Pseudomonas syringae

Class: Glycolipid biosynthesis. Proteins placed by automatic annotation (unreviewed entries).

Sub-pathway: KDO(2)-lipid A from CMP-3-deoxy-D-manno-octulosonate and lipid IV(A)
Step 3 of 4: Kdo2-lipid IVA acyltransferase (EC 2.3.1.241). Genes: lpxL (IV01_17730, A0A085VEU3)
  an alpha-Kdo-(2->4)-alpha-Kdo-(2->6)-lipid IVA + a fatty acyl-[ACP] = an alpha-Kdo-(2->4)-alpha-Kdo-(2->6)-(acyl)-lipid IVA + holo-[ACP] [RHEA:69396]

Not placed at a step:
Other members. Genes: acpP (SAMN05444065_106346, Q6TN98), acpP (IV01_11135, A0A085VJY1)
